Autophagy - other - Pseudomyrmex gracilis (graceful twig ant)
KEGG pathway pgc04136
Organism: Pseudomyrmex gracilis (graceful twig ant) (Eukaryotes > Animals > Insects > Hymenoptera)
The steps and any description are KEGG's general ones. This genome's genes are matched to them by orthology.
Class: Cellular Processes > Transport and catabolism

Interactions and regulation (reference wiring, genes placed by orthology)
* Key: -> activation, -| inhibition, => induced expression, =| repressed expression, --- binding, -+- dissociation, ..> indirect effect, -/- lost interaction, ... state change.
* raptor --- Tor
* Tor --- Lst8
* the complex of raptor + Tor + Lst8 -| the complex of Atg1 + Atg13 + Atg101 (phosphorylation)
* the complex of raptor + Tor + Lst8 -> Tap42
* Tap42 -> mts
* mts -| the complex of Atg1 + Atg13 + Atg101 (dephosphorylation)
* Atg1 -> Atg13
* Atg13 --- Atg101
* Pi3K59F -> 1-Phosphatidyl-D-myo-inositol (phosphorylation)
* Atg10 -> Atg12
* Atg5 --- Atg12
* Atg16 --- the complex of Atg12 + Atg5
* the complex of Atg16 + Atg12 + Atg5 -> Atg8a (indirect effect)
* the complex of Atg16 + Atg12 + Atg5 -> Atg3
* Atg3 -> Atg8a
* Atg4a/Atg4b -> Atg8a
* Atg4a/Atg4b -| the complex of Atg8a + Phosphatidylethanolamine
* Atg7 -> Atg12; Atg8a

Genes
* Pi3K59F (109858806): phosphatidylinositol 3-kinase catalytic subunit type 3 [K00914; EC 2.7.1.137]
* mts (109863721): serine/threonine-protein phosphatase 2A catalytic subunit alpha isoform [K04382; EC 3.1.3.16]
* Tor (109859730): serine/threonine-protein kinase mTOR [K07203; EC 2.7.11.1]
* raptor (109858433): regulatory associated protein of mTOR [K07204]
* Lst8 (109852493): target of rapamycin complex subunit LST8 [K08266]
* Atg1 (109858413): serine/threonine-protein kinase ULK2 isoform X1 [K08269; EC 2.7.11.1]
* Atg13 (109859155): autophagy-related protein 13 [K08331]
* Vps15 (109860013): phosphoinositide 3-kinase regulatory subunit 4 [K08333; EC 2.7.11.1]
* Atg6 (109857156): beclin [K08334]
* Atg12 (109858590): autophagy protein 12-like [K08336]
* Atg7 (109857876): ubiquitin-like modifier-activating enzyme atg7 [K08337]
* Atg5 (109851903): autophagy-related protein 5 [K08339]
* Atg8a (109858618): gamma-aminobutyric acid receptor-associated protein [K08341]
* Atg4a (109853488): cysteine protease ATG4B [K08342; EC 3.4.22.-]
* Atg4b (109856437): cysteine protease ATG4D isoform X1 [K08342; EC 3.4.22.-]
* Atg3 (109852376): ubiquitin-like-conjugating enzyme ATG3 [K08343]
* Tap42 (109856593): immunoglobulin-binding protein 1b [K17606]
* Atg10 (109854312): ubiquitin-like-conjugating enzyme ATG10 isoform X1 [K17888]
* Atg16 (109856236): autophagy-related protein 16-1 [K17890]
* Atg2 (109860956): autophagy-related protein 2 [K17906]
* Atg18a (109853570): autophagy-related protein 18 [K17908]
* Atg101 (109859128): autophagy-related protein 101 [K19730]
